Target: Atp1a1
Organism: Mus musculus (translated from human by orthology)
Identifier: Q8VDN2
Protein name: Sodium/potassium-transporting ATPase subunit alpha-1

Regulation collected from pathway and interaction resources:
1. Src (Proto-oncogene tyrosine-protein kinase Src) acts on Atp1a1 [HINT, PhosphoSite; PMID 21278788, 33961781, 30120256]
2. Mapk1 (Mitogen-activated protein kinase 1) inhibits Atp1a1 [InnateDB, SIGNOR, iPTMnet; PMID 15069082, 14976217]
3. Prkca inhibits Atp1a1 [NetworKIN, SIGNOR; PMID 17570479, 14976217]
4. Mapk3 (Mitogen-activated protein kinase 3) acts on Atp1a1 [HPRD, InnateDB, PhosphoPoint; PMID 15069082]
5. Myc (Myc proto-oncogene protein) activates Atp1a1 [SPIKE; PMID 17093053]
6. Prkaca (cAMP-dependent protein kinase catalytic subunit alpha) acts on Atp1a1 [PhosphoSite, iPTMnet; PMID 15972390]
7. Prkcz (Protein kinase C zeta type) activates Atp1a1 [SIGNOR, iPTMnet; PMID 12671055]
8. Ar (Androgen receptor) regulates transcription of Atp1a1 [HTRIdb; PMID 20610535]
9. Foxp3 (Forkhead box protein P3) regulates transcription of Atp1a1 [HTRIdb; PMID 20554955]
10. Sp1 induces transcription of Atp1a1 [ExTRI, TFactS; PMID 24219545]
11. Phosphorylation at Ser16 by Prkca [SIGNOR; PMID 14976217]; Prkcz [PhosphoSite, SIGNOR; PMID 12671055]; Mapk1 [SIGNOR; PMID 14976217]; Prkci [PhosphoSite]; Mapk3 [PhosphoSite]
12. Phosphorylation at Tyr149 by Src [PhosphoSite]
13. Phosphorylation at Tyr260 by Src [PhosphoSite]
14. Phosphorylation at Ser943 by Prkaca [PhosphoSite]
15. Binding partners, no direction known: Atp1b1 [HINT, IntAct; PMID 21228272, 25012180, 33961781, 35271311, 35803952, 30021884]; Cfl1 [HPRD, SPIKE; PMID 11139403, 16713569]; Egfr [HPRD, InnateDB, SPIKE; PMID 16799092, 17145710]; Ezh2 [HPRD, SPIKE; PMID 16169070]; Fxyd2 [HINT, HPRD; PMID 21228272, 35803952, 11832419]; Ndrg1 [HINT, HPRD, SPIKE; PMID 17220478, 35271311, 17145710]; Tpt1 [HINT, HPRD, InnateDB, SPIKE; PMID 15383549, 16730713, 21278788]